# Dioxin degradation - Nocardia cyriacigeorgica
KEGG pathway ncy00621
Organism: Nocardia cyriacigeorgica (Prokaryotes > Bacteria > Actinomycetota > Nocardia)
Projected from a reference pathway through KEGG orthologs, so not all of it need apply to this organism.
Class: Metabolism > Xenobiotics biodegradation and metabolism

Reactions:
- 2-Hydroxy-2,4-pentadienoate => 4-Hydroxy-2-oxopentanoate. 2-Hydroxy-2,4-pentadienoate + H2O <=> 4-Hydroxy-2-oxopentanoate (R02601, EC 4.2.1.80). Catalysed by 2-keto-4-pentenoate hydratase: mhpD (NOCYR_0493).
- 4-Hydroxy-2-oxopentanoate => Pyruvate + Acetaldehyde. Acetaldehyde + Pyruvate <=> 4-Hydroxy-2-oxopentanoate (R00750, EC 4.1.3.39). Catalysed by 4-hydroxy 2-oxovalerate aldolase: mhpE (NOCYR_0495).
- Acetaldehyde => Acetyl-CoA. Acetaldehyde + CoA + NAD+ <=> Acetyl-CoA + NADH + H+ (R00228, EC 1.2.1.10). Catalysed by acetaldehyde dehydrogenase: mhpF (NOCYR_0494).
